Protein biosynthesis > ribosome biogenesis > small ribosomal subunit (SSU) > SSU processome > pre-40S ribosomal subunit nuclear assembly > assembly factor (UTP7)
Carica papaya, MapMan bin assignment (PLAZA 5.0)

Identifier: 17.1.3.2.1.10
Parent bin: Protein biosynthesis > ribosome biogenesis > small ribosomal subunit (SSU) > SSU processome > pre-40S ribosomal subunit nuclear assembly

Genes assigned to this bin (1):
- Cpa.g.sc116.23
